One subsystem of EMBL GEMs Paucisalibacillus globulus DSM 18846, a genome-scale metabolic model of Paucisalibacillus globulus DSM 18846: 90 reactions and 33 genes.
The model file names no subsystems; reactions are grouped by the subsystem or pathway that their identifiers have in BiGG, VMH, KEGG or MetaCyc, so a group may be only a fragment of its pathway.

1. 3-oxoacyl-[acyl-carrier-protein] reductase (n-C4:0), EC 1.1.1.100
   Acetoacetyl-ACP + H+ + NADPH ⇌ (3R)-3-Hydroxyacyl-[acyl-carrier protein] + NADP+  (cytosol)
   Genes: WP_026908153.1 or WP_026909321.1 or WP_036688264.1

2. 3-hydroxyacyl-[acyl-carrier-protein] dehydratase (n-C4:0), EC 4.2.1.58
   (3R)-3-Hydroxyacyl-[acyl-carrier protein] → But-2-enoyl-[acyl-carrier protein] + H2O  (cytosol)

3. Enoyl-[acyl-carrier-protein] reductase (NADH) (n-C4:0), EC 2.3.1.-
   But-2-enoyl-[acyl-carrier protein] + H+ + NADH → Butyryl-ACP (n-C4:0ACP) + NAD+  (cytosol)
   Genes: WP_026907872.1

4. 3-oxoacyl-[acyl-carrier-protein] synthase (n-C6:0), EC 2.3.1.86
   Butyryl-ACP (n-C4:0ACP) + H+ + Malonyl-[acyl-carrier protein] → 3-Oxohexanoyl-[acyl-carrier protein] + Acyl carrier protein + CO2  (cytosol)
   Genes: WP_026908006.1 or WP_026908074.1

5. 3-oxoacyl-[acyl-carrier-protein] reductase (n-C6:0), EC 2.3.1.86
   3-Oxohexanoyl-[acyl-carrier protein] + H+ + NADPH ⇌ (R)-3-Hydroxyhexanoyl-[acyl-carrier protein] + NADP+  (cytosol)
   Genes: WP_026908153.1 or WP_026909321.1 or WP_036688264.1

6. 3-hydroxyacyl-[acyl-carrier-protein] dehydratase (n-C6:0), EC 4.2.1.59
   (R)-3-Hydroxyhexanoyl-[acyl-carrier protein] → H2O + Trans-Hex-2-enoyl-[acyl-carrier protein]  (cytosol)

7. Enoyl-[acyl-carrier-protein] reductase (NADH) (n-C6:0), EC 2.3.1.-
   H+ + NADH + Trans-Hex-2-enoyl-[acyl-carrier protein] → Hexanoyl-ACP (n-C6:0ACP) + NAD+  (cytosol)
   Genes: WP_026907872.1

8. 3-oxoacyl-[acyl-carrier-protein] synthase (n-C8:0), EC 2.3.1.86
   H+ + Hexanoyl-ACP (n-C6:0ACP) + Malonyl-[acyl-carrier protein] → 3-Oxooctanoyl-[acyl-carrier protein] + Acyl carrier protein + CO2  (cytosol)
   Genes: WP_026908006.1 or WP_026908074.1

9. 3-oxoacyl-[acyl-carrier-protein] reductase (n-C8:0), EC 2.3.1.86
   3-Oxooctanoyl-[acyl-carrier protein] + H+ + NADPH ⇌ (R)-3-Hydroxyoctanoyl-[acyl-carrier protein] + NADP+  (cytosol)
   Genes: WP_026908153.1 or WP_026909321.1 or WP_036688264.1

10. 3-hydroxyacyl-[acyl-carrier-protein] dehydratase (n-C8:0), EC 4.2.1.59
   (R)-3-Hydroxyoctanoyl-[acyl-carrier protein] → H2O + Trans-Oct-2-enoyl-[acyl-carrier protein]  (cytosol)

11. Enoyl-[acyl-carrier-protein] reductase (NADH) (n-C8:0), EC 2.3.1.-
   H+ + NADH + Trans-Oct-2-enoyl-[acyl-carrier protein] → NAD+ + Octanoyl-ACP (n-C8:0ACP)  (cytosol)
   Genes: WP_026907872.1

12. 3-oxoacyl-[acyl-carrier-protein] synthase (n-C10:0), EC 2.3.1.86
   H+ + Malonyl-[acyl-carrier protein] + Octanoyl-ACP (n-C8:0ACP) → 3-Oxodecanoyl-[acyl-carrier protein] + Acyl carrier protein + CO2  (cytosol)
   Genes: WP_026908006.1 or WP_026908074.1

13. 3-oxoacyl-[acyl-carrier-protein] reductase (n-C10:0), EC 2.3.1.86
   3-Oxodecanoyl-[acyl-carrier protein] + H+ + NADPH ⇌ (R)-3-Hydroxydecanoyl-[acyl-carrier protein] + NADP+  (cytosol)
   Genes: WP_026908153.1 or WP_026909321.1 or WP_036688264.1

14. 3-hydroxyacyl-[acyl-carrier-protein] dehydratase (n-C10:0), EC 4.2.1.59
   (R)-3-Hydroxydecanoyl-[acyl-carrier protein] → H2O + Trans-Dec-2-enoyl-[acyl-carrier protein]  (cytosol)

15. Enoyl-[acyl-carrier-protein] reductase (NADH) (n-C10:0), EC 2.3.1.-
   H+ + NADH + Trans-Dec-2-enoyl-[acyl-carrier protein] → Decanoyl-ACP (n-C10:0ACP) + NAD+  (cytosol)
   Genes: WP_026907872.1

16. 3-oxoacyl-[acyl-carrier-protein] synthase (n-C12:0), EC 2.3.1.86
   Decanoyl-ACP (n-C10:0ACP) + H+ + Malonyl-[acyl-carrier protein] → 3-Oxododecanoyl-[acyl-carrier protein] + Acyl carrier protein + CO2  (cytosol)
   Genes: WP_026908006.1 or WP_026908074.1

17. 3-oxoacyl-[acyl-carrier-protein] reductase (n-C12:0), EC 2.3.1.86
   3-Oxododecanoyl-[acyl-carrier protein] + H+ + NADPH ⇌ (R)-3-Hydroxydodecanoyl-[acyl-carrier protein] + NADP+  (cytosol)
   Genes: WP_026908153.1 or WP_026909321.1 or WP_036688264.1

18. 3-hydroxyacyl-[acyl-carrier-protein] dehydratase (n-C12:0), EC 4.2.1.59
   (R)-3-Hydroxydodecanoyl-[acyl-carrier protein] → H2O + Trans-Dodec-2-enoyl-[acyl-carrier protein]  (cytosol)

19. Enoyl-[acyl-carrier-protein] reductase (NADH) (n-C12:0), EC 2.3.1.-
   H+ + NADH + Trans-Dodec-2-enoyl-[acyl-carrier protein] → Dodecanoyl-ACP (n-C12:0ACP) + NAD+  (cytosol)
   Genes: WP_026907872.1

20. 3-oxoacyl-[acyl-carrier-protein] synthase (n-C14:0), EC 2.3.1.86
   Dodecanoyl-ACP (n-C12:0ACP) + H+ + Malonyl-[acyl-carrier protein] → 3-Oxotetradecanoyl-[acyl-carrier protein] + Acyl carrier protein + CO2  (cytosol)
   Genes: WP_026908006.1 or WP_026908074.1

21. 3-oxoacyl-[acyl-carrier-protein] reductase (n-C14:0), EC 2.3.1.86
   3-Oxotetradecanoyl-[acyl-carrier protein] + H+ + NADPH ⇌ (R)-3-Hydroxytetradecanoyl-[acyl-carrier protein] + NADP+  (cytosol)
   Genes: WP_026908153.1 or WP_026909321.1 or WP_036688264.1

22. 3-hydroxyacyl-[acyl-carrier-protein] dehydratase (n-C14:0), EC 4.2.1.59
   (R)-3-Hydroxytetradecanoyl-[acyl-carrier protein] → H2O + Trans-Tetradec-2-enoyl-[acyl-carrier protein]  (cytosol)

23. Enoyl-[acyl-carrier-protein] reductase (NADH) (n-C14:0), EC 2.3.1.-
   H+ + NADH + Trans-Tetradec-2-enoyl-[acyl-carrier protein] → Myristoyl-ACP (n-C14:0ACP) + NAD+  (cytosol)
   Genes: WP_026907872.1

24. 3-oxoacyl-[acyl-carrier-protein] synthase (n-C16:0), EC 2.3.1.86
   H+ + Malonyl-[acyl-carrier protein] + Myristoyl-ACP (n-C14:0ACP) → 3-Oxohexadecanoyl-[acyl-carrier protein] + Acyl carrier protein + CO2  (cytosol)
   Genes: WP_026908006.1 or WP_026908074.1

25. 3-oxoacyl-[acyl-carrier-protein] reductase (n-C16:0), EC 2.3.1.86
   3-Oxohexadecanoyl-[acyl-carrier protein] + H+ + NADPH ⇌ R-3-hydroxypalmitoyl-[acyl-carrier protein] + NADP+  (cytosol)
   Genes: WP_026908153.1 or WP_026909321.1 or WP_036688264.1

26. 3-hydroxyacyl-[acyl-carrier-protein] dehydratase (n-C16:0), EC 4.2.1.59
   R-3-hydroxypalmitoyl-[acyl-carrier protein] → H2O + Trans-Hexadec-2-enoyl-[acyl-carrier protein]  (cytosol)

27. Enoyl-[acyl-carrier-protein] reductase (NADH) (n-C16:0), EC 1.3.1.9
   H+ + NADH + Trans-Hexadec-2-enoyl-[acyl-carrier protein] → NAD+ + Palmitoyl-ACP (n-C16:0ACP)  (cytosol)
   Genes: WP_026907872.1

28. 3-oxoacyl-[acyl-carrier-protein] synthase (n-C18:0), EC 2.3.1.41
   H+ + Malonyl-[acyl-carrier protein] + Palmitoyl-ACP (n-C16:0ACP) → 3-Oxooctadecanoyl-[acyl-carrier protein] + Acyl carrier protein + CO2  (cytosol)
   Genes: WP_026908006.1 or WP_026908074.1

29. 3-oxoacyl-[acyl-carrier-protein] reductase (n-C18:0), EC 1.1.1.100
   3-Oxooctadecanoyl-[acyl-carrier protein] + H+ + NADPH ⇌ (R)-3-Hydroxyoctadecanoyl-[acyl-carrier protein] + NADP+  (cytosol)
   Genes: WP_026908153.1 or WP_026909321.1 or WP_036688264.1

30. 3-hydroxyacyl-[acyl-carrier-protein] dehydratase (n-C18:0), EC 4.2.1.61
   (R)-3-Hydroxyoctadecanoyl-[acyl-carrier protein] → H2O + Trans-octadec-2-enoyl-[acyl-carrier protein]  (cytosol)

31. Enoyl-[acyl-carrier-protein] reductase (NADH) (n-C18:0), EC 1.3.1.9
   H+ + NADH + Trans-octadec-2-enoyl-[acyl-carrier protein] → NAD+ + Octadecanoyl-ACP (n-C18:0ACP)  (cytosol)
   Genes: WP_026907872.1

32. Trans-2-decenoyl-ACP isomerase
   Trans-Dec-2-enoyl-[acyl-carrier protein] ⇌ Cis-dec-3-enoyl-[acyl-carrier protein] (n-C10:1)  (cytosol)

33. 3-oxoacyl-[acyl-carrier-protein] synthase (n-C12:1), EC 2.3.1.41
   Cis-dec-3-enoyl-[acyl-carrier protein] (n-C10:1) + H+ + Malonyl-[acyl-carrier protein] → 3-oxo-cis-dodec-5-enoyl-[acyl-carrier protein] + Acyl carrier protein + CO2  (cytosol)
   Genes: WP_026908006.1 or WP_026908074.1

34. 3-oxoacyl-[acyl-carrier-protein] reductase (n-C12:1), EC 1.1.1.100
   3-oxo-cis-dodec-5-enoyl-[acyl-carrier protein] + H+ + NADPH → (R)-3-hydroxy-cis-dodec-5-enoyl-[acyl-carrier protein] + NADP+  (cytosol)
   Genes: WP_026908153.1 or WP_026909321.1 or WP_036688264.1

35. 3-hydroxyacyl-[acyl-carrier-protein] dehydratase (n-C12:1), EC 4.2.1.61
   (R)-3-hydroxy-cis-dodec-5-enoyl-[acyl-carrier protein] → H2O + Trans-3-cis-5-dodecenoyl-[acyl-carrier protein]  (cytosol)

36. Enoyl-[acyl-carrier-protein] reductase (NADH) (n-C12:1), EC 1.3.1.9
   H+ + NADH + Trans-3-cis-5-dodecenoyl-[acyl-carrier protein] → Cis-dodec-5-enoyl-[acyl-carrier protein] (n-C12:1) + NAD+  (cytosol)
   Genes: WP_026907872.1

37. 3-oxoacyl-[acyl-carrier-protein] synthase (n-C14:1), EC 2.3.1.41
   Cis-dodec-5-enoyl-[acyl-carrier protein] (n-C12:1) + H+ + Malonyl-[acyl-carrier protein] → 3-oxo-cis-myristol-7-eoyl-[acyl-carrier protein] + Acyl carrier protein + CO2  (cytosol)
   Genes: WP_026908006.1 or WP_026908074.1

38. 3-oxoacyl-[acyl-carrier-protein] reductase (n-C14:1), EC 1.1.1.100
   3-oxo-cis-myristol-7-eoyl-[acyl-carrier protein] + H+ + NADPH → (R)-3-hydroxy-cis-myristol-7-eoyl-[acyl-carrier protein] + NADP+  (cytosol)
   Genes: WP_026908153.1 or WP_026909321.1 or WP_036688264.1

39. 3-hydroxyacyl-[acyl-carrier-protein] dehydratase (n-C14:1), EC 4.2.1.61
   (R)-3-hydroxy-cis-myristol-7-eoyl-[acyl-carrier protein] → H2O + Trans-3-cis-7-myristoleoyl-[acyl-carrier protein]  (cytosol)

40. Enoyl-[acyl-carrier-protein] reductase (NADH) (n-C14:1), EC 1.3.1.9
   H+ + NADH + Trans-3-cis-7-myristoleoyl-[acyl-carrier protein] → NAD+ + Cis-tetradec-7-enoyl-[acyl-carrier protein] (n-C14:1)  (cytosol)
   Genes: WP_026907872.1

41. 3-oxoacyl-[acyl-carrier-protein] synthase (n-C16:1), EC 2.3.1.41
   H+ + Malonyl-[acyl-carrier protein] + Cis-tetradec-7-enoyl-[acyl-carrier protein] (n-C14:1) → 3-oxo-cis-palm-9-eoyl-[acyl-carrier protein] + Acyl carrier protein + CO2  (cytosol)
   Genes: WP_026908006.1 or WP_026908074.1

42. 3-oxoacyl-[acyl-carrier-protein] reductase (n-C16:1), EC 1.1.1.100
   3-oxo-cis-palm-9-eoyl-[acyl-carrier protein] + H+ + NADPH → (R)-3-hydroxy-cis-palm-9-eoyl-[acyl-carrier protein] + NADP+  (cytosol)
   Genes: WP_026908153.1 or WP_026909321.1 or WP_036688264.1

43. 3-hydroxyacyl-[acyl-carrier-protein] dehydratase (n-C16:1), EC 4.2.1.61
   (R)-3-hydroxy-cis-palm-9-eoyl-[acyl-carrier protein] → H2O + Trans-3-cis-9-palmitoleoyl-[acyl-carrier protein]  (cytosol)

44. Enoyl-[acyl-carrier-protein] reductase (NADH) (n-C16:1), EC 1.3.1.9
   H+ + NADH + Trans-3-cis-9-palmitoleoyl-[acyl-carrier protein] → Cis-hexadec-9-enoyl-[acyl-carrier protein] (n-C16:1) + NAD+  (cytosol)
   Genes: WP_026907872.1

45. 3-oxoacyl-[acyl-carrier-protein] synthase (n-C18:1), EC 2.3.1.179
   H+ + Cis-hexadec-9-enoyl-[acyl-carrier protein] (n-C16:1) + Malonyl-[acyl-carrier protein] → 3-oxo-cis-vacc-11-enoyl-[acyl-carrier protein] + Acyl carrier protein + CO2  (cytosol)
   Genes: WP_026908006.1 or WP_026908074.1

46. 3-oxoacyl-[acyl-carrier-protein] reductase (n-C18:1), EC 1.1.1.100
   3-oxo-cis-vacc-11-enoyl-[acyl-carrier protein] + H+ + NADPH → (R)-3-hydroxy-cis-vacc-11-enoyl-[acyl-carrier protein] + NADP+  (cytosol)
   Genes: WP_026908153.1 or WP_026909321.1 or WP_036688264.1

47. 3-hydroxyacyl-[acyl-carrier-protein] dehydratase (n-C18:1), EC 4.2.1.61
   (R)-3-hydroxy-cis-vacc-11-enoyl-[acyl-carrier protein] → H2O + Trans-3-cis-11-vacceoyl-[acyl-carrier protein]  (cytosol)

48. Enoyl-[acyl-carrier-protein] reductase (NADH) (n-C18:1), EC 1.3.1.9
   H+ + NADH + Trans-3-cis-11-vacceoyl-[acyl-carrier protein] → NAD+ + Cis-octadec-11-enoyl-[acyl-carrier protein] (n-C18:1)  (cytosol)
   Genes: WP_026907872.1

49. D-alanine-D-alanine ligase (reversible), EC 6.3.2.4
   2 D-Alanine + ATP ⇌ ADP + D-Alanyl-D-alanine + H+ + Phosphate  (cytosol)
   Genes: WP_026908655.1

50. UDP-N-acetylmuramoyl-L-alanyl-D-glutamyl-meso-2,6-diaminopimeloyl-D-alanyl-D-alanine synthetase, EC 6.3.2.10
   D-Alanyl-D-alanine + ATP + UDP-N-acetylmuramoyl-L-alanyl-D-gamma-glutamyl-meso-2,6-diaminopimelate → ADP + H+ + Phosphate + UDP-N-acetylmuramoyl-L-alanyl-D-glutamyl-meso-2,6-diaminopimeloyl-D-alanyl-D-alanine  (cytosol)
   Genes: WP_026906025.1

51. Phospho-N-acetylmuramoyl-pentapeptide-transferase (meso-2,6-diaminopimelate), EC 2.7.8.13
   Undecaprenyl phosphate + UDP-N-acetylmuramoyl-L-alanyl-D-glutamyl-meso-2,6-diaminopimeloyl-D-alanyl-D-alanine → Undecaprenyl-diphospho-N-acetylmuramoyl-L-alanyl-D-glutamyl-meso-2,6-diaminopimeloyl-D-alanyl-D-alanine + UMP  (cytosol)
   Genes: WP_026906026.1

52. UDP-N-acetylglucosamine-N-acetylmuramyl-(pentapeptide)pyrophosphoryl-undecaprenol N-acetylglucosamine transferase, EC 2.4.1.227
   UDP-N-acetyl-D-glucosamine + Undecaprenyl-diphospho-N-acetylmuramoyl-L-alanyl-D-glutamyl-meso-2,6-diaminopimeloyl-D-alanyl-D-alanine → H+ + Undecaprenyl-diphospho-N-acetylmuramoyl-(N-acetylglucosamine)-L-ala-D-glu-meso-2,6-diaminopimeloyl-D-ala-D-ala + UDP  (cytosol)
   Genes: WP_026905608.1 or WP_084288163.1

53. Ethanolamine ammonia-lyase, EC 4.3.1.7
   Ethanolamine → Acetaldehyde + Ammonium  (cytosol)

54. Fatty-acid-CoA ligase (decanoate transport via vectoral Co-A coupling)
   ATP [cytosol] + CoA [cytosol] + Decanoate (n-C10:0) [periplasm] + H+ [periplasm] → AMP [cytosol] + Decanoyl-CoA (n-C10:0CoA) [cytosol] + H+ [cytosol] + Diphosphate [cytosol]
   Genes: WP_026905575.1 or WP_026907833.1 or WP_051359471.1

55. Fatty-acid-CoA ligase (dodecanoate transport via vectoral Co-A coupling)
   ATP [cytosol] + CoA [cytosol] + Dodecanoate (n-C12:0) [periplasm] + H+ [periplasm] → AMP [cytosol] + Dodecanoyl-CoA (n-C12:0CoA) [cytosol] + H+ [cytosol] + Diphosphate [cytosol]
   Genes: WP_026905575.1 or WP_026907833.1 or WP_051359471.1

56. Fatty-acid-CoA ligase (tetradecanoate transport via vectoral Co-A coupling)
   ATP [cytosol] + CoA [cytosol] + H+ [periplasm] + Tetradecanoate (n-C14:0) [periplasm] → AMP [cytosol] + H+ [cytosol] + Diphosphate [cytosol] + Tetradecanoyl-CoA (n-C14:0CoA) [cytosol]
   Genes: WP_026905575.1 or WP_026907833.1 or WP_051359471.1

57. Fatty-acid-CoA thioesterase (tetradecanoate), EC 3.1.2.2
   H2O + Tetradecanoyl-CoA (n-C14:0CoA) → CoA + H+ + Tetradecanoate (n-C14:0)  (cytosol)
   Genes: WP_026907796.1

58. Fatty-acid-CoA ligase (tetradecenoate transport via vectoral Co-A coupling)
   ATP [cytosol] + CoA [cytosol] + H+ [periplasm] + Tetradecenoate (n-C14:1) [periplasm] → AMP [cytosol] + H+ [cytosol] + Diphosphate [cytosol] + Tetradecenoyl-CoA (n-C14:1CoA) [cytosol]
   Genes: WP_026905575.1 or WP_026907833.1 or WP_051359471.1

59. Fatty-acid-CoA ligase (hexadecanoate transport via vectoral Co-A coupling)
   ATP [cytosol] + CoA [cytosol] + H+ [periplasm] + Hexadecanoate (n-C16:0) [periplasm] → AMP [cytosol] + H+ [cytosol] + Palmitoyl-CoA (n-C16:0CoA) [cytosol] + Diphosphate [cytosol]
   Genes: WP_026905575.1 or WP_026907833.1 or WP_051359471.1

60. Fatty-acid-CoA thioesterase (hexadecanoate), EC 3.1.2.22
   H2O + Palmitoyl-CoA (n-C16:0CoA) → CoA + H+ + Hexadecanoate (n-C16:0)  (cytosol)
   Genes: WP_026907796.1

61. Fatty-acid-CoA ligase (hexadecenoate transport via vectoral Co-A coupling)
   ATP [cytosol] + CoA [cytosol] + H+ [periplasm] + Hexadecenoate (n-C16:1) [periplasm] → AMP [cytosol] + H+ [cytosol] + Hexadecenoyl-CoA (n-C16:1CoA) [cytosol] + Diphosphate [cytosol]
   Genes: WP_026905575.1 or WP_026907833.1 or WP_051359471.1

62. Fatty-acid-CoA thioesterase (hexadecenoate)
   H2O + Hexadecenoyl-CoA (n-C16:1CoA) → CoA + H+ + Hexadecenoate (n-C16:1)  (cytosol)
   Genes: WP_026907796.1

63. Fatty-acid-CoA ligase (octadecanoate transport via vectoral Co-A coupling)
   ATP [cytosol] + CoA [cytosol] + H+ [periplasm] + Octadecanoate (n-C18:0) [periplasm] → AMP [cytosol] + H+ [cytosol] + Diphosphate [cytosol] + Stearoyl-CoA (n-C18:0CoA) [cytosol]
   Genes: WP_026905575.1 or WP_026907833.1 or WP_051359471.1

64. Fatty-acid-CoA ligase (octadecenoate transport via vectoral Co-A coupling)
   ATP [cytosol] + CoA [cytosol] + H+ [periplasm] + Octadecenoate (n-C18:1) [periplasm] → AMP [cytosol] + H+ [cytosol] + Octadecenoyl-CoA (n-C18:1CoA) [cytosol] + Diphosphate [cytosol]
   Genes: WP_026905575.1 or WP_026907833.1 or WP_051359471.1

65. Fatty-acid-CoA ligase (hexanoate transport via vectoral Co-A coupling)
   ATP [cytosol] + CoA [cytosol] + H+ [periplasm] + Hexanoate (n-C6:0) [periplasm] → AMP [cytosol] + H+ [cytosol] + Hexanoyl-CoA (n-C6:0CoA) [cytosol] + Diphosphate [cytosol]
   Genes: WP_026905575.1 or WP_026907833.1 or WP_051359471.1

66. Fatty-acid-CoA thioesterase (hexanoate)
   H2O + Hexanoyl-CoA (n-C6:0CoA) → CoA + H+ + Hexanoate (n-C6:0)  (cytosol)

67. Fatty-acid-CoA ligase (octanoate transport via vectoral Co-A coupling)
   ATP [cytosol] + CoA [cytosol] + H+ [periplasm] + Octanoate (n-C8:0) [periplasm] → AMP [cytosol] + H+ [cytosol] + Octanoyl-CoA (n-C8:0CoA) [cytosol] + Diphosphate [cytosol]
   Genes: WP_026905575.1 or WP_026907833.1 or WP_051359471.1

68. Glucosamine-1-phosphate N-acetyltransferase, EC 2.3.1.157
   Acetyl-CoA + D-Glucosamine 1-phosphate → N-Acetyl-D-glucosamine 1-phosphate + CoA + H+  (cytosol)
   Genes: WP_026908032.1 or WP_026908533.1

69. UDP-N-acetylglucosamine diphosphorylase, EC 2.7.7.23
   N-Acetyl-D-glucosamine 1-phosphate + H+ + UTP → Diphosphate + UDP-N-acetyl-D-glucosamine  (cytosol)
   Genes: WP_026908032.1 or WP_026908533.1

70. UDP-N-acetylglucosamine 1-carboxyvinyltransferase, EC 2.5.1.7
   Phosphoenolpyruvate + UDP-N-acetyl-D-glucosamine → Phosphate + UDP-N-acetyl-3-O-(1-carboxyvinyl)-D-glucosamine  (cytosol)
   Genes: WP_026907070.1 or WP_026907705.1 or WP_026907739.1

71. UDP-N-acetylenolpyruvoylglucosamine reductase, EC 1.3.1.98
   H+ + NADPH + UDP-N-acetyl-3-O-(1-carboxyvinyl)-D-glucosamine → NADP+ + UDP-N-acetylmuramate  (cytosol)
   Genes: WP_051359527.1

72. UDP-N-acetylmuramoyl-L-alanine synthetase, EC 6.3.2.8
   L-Alanine + ATP + UDP-N-acetylmuramate → ADP + H+ + Phosphate + UDP-N-acetylmuramoyl-L-alanine  (cytosol)
   Genes: WP_026907511.1

73. UDP-N-acetylmuramoyl-L-alanyl-D-glutamate synthetase, EC 6.3.2.9
   ATP + D-Glutamate + UDP-N-acetylmuramoyl-L-alanine → ADP + H+ + Phosphate + UDP-N-acetylmuramoyl-L-alanyl-D-glutamate  (cytosol)
   Genes: WP_026906027.1

74. UDP-N-acetylmuramoyl-L-alanyl-D-glutamyl-meso-2,6-diaminopimelate synthetase, EC 6.3.2.13
   Meso-2,6-Diaminoheptanedioate + ATP + UDP-N-acetylmuramoyl-L-alanyl-D-glutamate → ADP + H+ + Phosphate + UDP-N-acetylmuramoyl-L-alanyl-D-gamma-glutamyl-meso-2,6-diaminopimelate  (cytosol)
   Genes: WP_026906024.1 or WP_026907891.1

75. GDP-mannose phyrophosphatase, EC 3.6.1.21
   GDP-D-mannose + H2O → GMP + 2 H+ + D-Mannose 1-phosphate  (cytosol)

76. Glutamine-fructose-6-phosphate transaminase, EC 2.6.1.16
   D-Fructose 6-phosphate + L-Glutamine → D-Glucosamine 6-phosphate + L-Glutamate  (cytosol)
   Genes: WP_026908800.1

77. Phosphoglucosamine mutase, EC 5.4.2.10
   D-Glucosamine 1-phosphate ⇌ D-Glucosamine 6-phosphate  (cytosol)
   Genes: WP_026908802.1

78. Glutamate racemase, EC 5.1.1.3
   D-Glutamate ⇌ L-Glutamate  (cytosol)
   Genes: WP_026906363.1

79. Murein D,D-carboxypeptidase (murein5p3p) (periplasm), EC 3.4.16.4
   H2O + Two linked disacharide pentapeptide and tripeptide murein units (uncrosslinked, middle of chain) → D-Alanine + Two linked disacharide tetrapeptide and tripeptide murein units (uncrosslinked, middle of chain)  (extracellular space)
   Genes: WP_026906607.1

80. Myo-inositol 1-phosphatase, EC 3.1.3.25
   H2O + 1D-myo-Inositol 1-phosphate → Myo-Inositol + Phosphate  (cytosol)
   Genes: WP_026905981.1

81. Murein polymerizing transglycosylase
   2 Undecaprenyl-diphospho-N-acetylmuramoyl-(N-acetylglucosamine)-L-ala-D-glu-meso-2,6-diaminopimeloyl-D-ala-D-ala → 2 H+ + Two linked disacharide pentapeptide murein units (uncrosslinked, middle of chain) + 2 Undecaprenyl diphosphate  (extracellular space)
   Genes: WP_051359355.1

82. Murein crosslinking transpeptidase 1A:(A2pm->D-ala) (periplasm)
   Two linked disacharide pentapeptide murein units (uncrosslinked, middle of chain) → D-Alanine + Two disacharide linked murein units, pentapeptide crosslinked tetrapeptide (A2pm->D-ala) (middle of chain)  (extracellular space)
   Genes: WP_051359355.1

83. Murein D,D-carboxypeptidase (murein5px4p) (periplasm), EC 3.4.16.4
   H2O + Two disacharide linked murein units, pentapeptide crosslinked tetrapeptide (A2pm->D-ala) (middle of chain) → D-Alanine + Two disacharide linked murein units, tetrapeptide corsslinked tetrapeptide (A2pm->D-ala) (middle of chain)  (extracellular space)
   Genes: WP_026906607.1

84. Murein crosslinking transpeptidase 1B:(A2pm->A2pm) (periplasm)
   Two linked disacharide pentapeptide murein units (uncrosslinked, middle of chain) → D-Alanyl-D-alanine + Two disacharide linked murein units, pentapeptide corsslinked tripeptide (A2pm->A2pm) (middle of chain)  (extracellular space)
   Genes: WP_051359355.1

85. Murein D,D-carboxypeptidase (murein5p5p) (periplasm), EC 3.4.16.4
   H2O + Two linked disacharide pentapeptide murein units (uncrosslinked, middle of chain) → D-Alanine + Two linked disacharide pentapeptide and tetrapeptide murein units (uncrosslinked, middle of chain)  (extracellular space)
   Genes: WP_026906607.1

86. Murein D,D-carboxypeptidase (murein5p4p) (periplasm), EC 3.4.16.4
   H2O + Two linked disacharide pentapeptide and tetrapeptide murein units (uncrosslinked, middle of chain) → D-Alanine + Two linked disacharide tetrapeptide murein units (uncrosslinked, middle of chain)  (extracellular space)
   Genes: WP_026906607.1

87. Murein polymerizing transglycosylase 2 (three linked units)
   Two linked disacharide pentapeptide murein units (uncrosslinked, middle of chain) + Undecaprenyl-diphospho-N-acetylmuramoyl-(N-acetylglucosamine)-L-ala-D-glu-meso-2,6-diaminopimeloyl-D-ala-D-ala → H+ + Three linked disacharide pentapeptide murein units (uncrosslinked, middle of chain) + Undecaprenyl diphosphate  (extracellular space)
   Genes: WP_051359355.1

88. Murein crosslinking transpeptidase 1A:(A2pm->D-ala) (periplasm)
   Three linked disacharide pentapeptide murein units (uncrosslinked, middle of chain) → 2 D-Alanine + Three disacharide linked murein units (pentapeptide crosslinked tetrapeptide (A2pm->D-ala) tetrapeptide corsslinked tetrapeptide (A2pm->D-ala)) (middle of chain)  (extracellular space)
   Genes: WP_051359355.1

89. Murein D,D-carboxypeptidase (murein5px4px4p) (periplasm), EC 3.4.16.4
   H2O + Three disacharide linked murein units (pentapeptide crosslinked tetrapeptide (A2pm->D-ala) tetrapeptide corsslinked tetrapeptide (A2pm->D-ala)) (middle of chain) → D-Alanine + Three disacharide linked murein units (tetrapeptide crosslinked tetrapeptide (A2pm->D-ala) & tetrapeptide corsslinked tetrapeptide (A2pm->D-ala)) (middle of chain)  (extracellular space)
   Genes: WP_026906607.1

90. Undecaprenyl-diphosphatase
   H2O + Undecaprenyl diphosphate → H+ + Phosphate + Undecaprenyl phosphate  (cytosol)
   Genes: WP_026907051.1 or WP_026908063.1

Genes: WP_026908153.1, WP_026909321.1, WP_036688264.1, WP_026908006.1, WP_026908074.1, WP_026908655.1, WP_026907872.1, WP_026907796.1, WP_026905575.1, WP_026907833.1, WP_051359471.1, WP_026908032.1, WP_026908533.1, WP_026908800.1, WP_026906363.1, WP_051359355.1, WP_026906607.1, WP_026905981.1, WP_026906026.1, WP_026908802.1, WP_026906024.1, WP_026907891.1, WP_026907070.1, WP_026907705.1, WP_026907739.1, WP_026905608.1, WP_084288163.1, WP_026906027.1, WP_026907511.1, WP_051359527.1, WP_026907051.1, WP_026908063.1, WP_026906025.1

Subsystem: Cell Envelope Biosynthesis